Pantothenate and CoA biosynthesis - Bubalus kerabau (carabao)
KEGG pathway bke00770
Organism: Bubalus kerabau (carabao) (Eukaryotes > Animals > Mammals > Artiodactyla)
Projected from a reference pathway through KEGG orthologs, so not all of it need apply to this organism.
Only part of this genome's gene assignments is listed here.
Class: Metabolism > Metabolism of cofactors and vitamins

## Reactions
- Pantetheine 4'-phosphate <=> Dephospho-CoA. ATP + Pantetheine 4'-phosphate <=> Diphosphate + Dephospho-CoA (R03035, EC 2.7.7.3). Catalysed by phosphopantetheine adenylyltransferase / dephospho-CoA kinase: COASY (129648961).
- L-Valine <=> 3-Methyl-2-oxobutanoic acid. L-Valine + 2-Oxoglutarate <=> 3-Methyl-2-oxobutanoic acid + L-Glutamate (R01214, EC 2.6.1.42). Catalysed by branched-chain amino acid aminotransferase: BCAT2 (129631475), BCAT1 (129646199).
- Pantothenate => D-4'-Phosphopantothenate. ATP + Pantothenate <=> ADP + D-4'-Phosphopantothenate (R03018, EC 2.7.1.33). Catalysed by type II pantothenate kinase: PANK2 (129625659), PANK3 (129633340), PANK1 (129636587).
- D-4'-Phosphopantothenate => (R)-4'-Phosphopantothenoyl-L-cysteine. ATP + D-4'-Phosphopantothenate + L-Cysteine <=> AMP + Diphosphate + (R)-4'-Phosphopantothenoyl-L-cysteine (R04230, EC 6.3.2.51). Catalysed by phosphopantothenate---cysteine ligase (ATP): PPCS (129655596).
- Dephospho-CoA => CoA. ATP + Dephospho-CoA <=> ADP + CoA (R00130, EC 2.7.1.24). Catalysed by phosphopantetheine adenylyltransferase / dephospho-CoA kinase: COASY.
- 3-Aminopropanal => beta-Alanine. 3-Aminopropanal + NAD+ + H2O <=> beta-Alanine + NADH + H+ (R00904, EC 1.2.1.3). Catalysed by aldehyde dehydrogenase (NAD+): ALDH2 (129630135), ALDH3A2 (129649208), ALDH1B1 (129650278).
- Pantetheine 4'-phosphate <=> Dephospho-CoA. Dephospho-CoA + H2O <=> Pantetheine 4'-phosphate + AMP (R03036, EC 3.6.1.9). Catalysed by ectonucleotide pyrophosphatase/phosphodiesterase family member 1/3: ENPP3 (129620017), ENPP1 (129620020).
- CoA + Apo-[acyl-carrier protein] => Acyl-carrier protein + Adenosine 3',5'-bisphosphate. CoA + Apo-[acyl-carrier protein] <=> Adenosine 3',5'-bisphosphate + Acyl-carrier protein (R01625, EC 2.7.8.-). Catalysed by 4'-phosphopantetheinyl transferase: AASDHPPT (129628033).
- 5,6-Dihydrouracil <=> Uracil. 5,6-Dihydrouracil + NADP+ <=> Uracil + NADPH + H+ (R00978, EC 1.3.1.2). Catalysed by dihydropyrimidine dehydrogenase (NADP+): DPYD (129655084).
- 3-Ureidopropionate => beta-Alanine. 3-Ureidopropionate + H2O <=> beta-Alanine + CO2 + Ammonia (R00905, EC 3.5.1.6). Catalysed by beta-ureidopropionase: UPB1 (129629624).
- Pantetheine => Pantetheine 4'-phosphate. ATP + Pantetheine <=> ADP + Pantetheine 4'-phosphate (R02971, EC 2.7.1.33). Catalysed by type II pantothenate kinase: PANK2, PANK3, PANK1.
- Pantetheine => Pantothenate. Pantetheine + H2O <=> Pantothenate + Cysteamine (R02973, EC 3.5.1.92). Catalysed by pantetheine hydrolase: VNN1 (129620026), VNN2 (129620029).
- N-((R)-Pantothenoyl)-L-cysteine => (R)-4'-Phosphopantothenoyl-L-cysteine. ATP + N-((R)-Pantothenoyl)-L-cysteine <=> ADP + (R)-4'-Phosphopantothenoyl-L-cysteine (R04391, EC 2.7.1.33). Catalysed by type II pantothenate kinase: PANK2, PANK3, PANK1.

## Modules complete in this genome
- Pyrimidine degradation, uracil => beta-alanine, thymine => 3-aminoisobutanoate (M00046)
